Ribosome - Slackia exigua
KEGG pathway seig03010
Organism: Slackia exigua (Prokaryotes > Bacteria > Actinomycetota > Slackia)
Derived from the reference map by orthology, which does not show that the pathway is active here.
Only part of this genome's gene assignments is listed here.
Class: Genetic Information Processing > Translation

Genes:
  M1L65_02555: 23S ribosomal RNA [K01980]
  rplJ (M1L65_02580): large subunit ribosomal protein L10 [K02864]
  rplK (M1L65_02665): large subunit ribosomal protein L11 [K02867]
  rplN (M1L65_06670): large subunit ribosomal protein L14 [K02874]
  rplO (M1L65_06625): large subunit ribosomal protein L15 [K02876]
  rplP (M1L65_06685): large subunit ribosomal protein L16 [K02878]
  rplR (M1L65_06640): large subunit ribosomal protein L18 [K02881]
  rplT (M1L65_02510): large subunit ribosomal protein L20 [K02887]
  rplU (M1L65_02450): large subunit ribosomal protein L21 [K02888]
  rplV (M1L65_06695): large subunit ribosomal protein L22 [K02890]
  rplW (M1L65_03550): large subunit ribosomal protein L23 [K02892]
  rplX (M1L65_06665): large subunit ribosomal protein L24 [K02895]
  rpmA (M1L65_02455): large subunit ribosomal protein L27 [K02899]
  rpmB (M1L65_04640): large subunit ribosomal protein L28 [K02902]
  rpmC (M1L65_06680): large subunit ribosomal protein L29 [K02904]
  rplC (M1L65_03540): large subunit ribosomal protein L3 [K02906]
  rpmD (M1L65_06630): large subunit ribosomal protein L30 [K02907]
  rpmG (M1L65_02645): large subunit ribosomal protein L33 [K02913]
  rpmH (M1L65_00025): large subunit ribosomal protein L34 [K02914]
  rpmJ (M1L65_07305): large subunit ribosomal protein L36 [K02919]
  rplE (M1L65_06660): large subunit ribosomal protein L5 [K02931]
  rplL (M1L65_02585): large subunit ribosomal protein L7/L12 [K02935]
  rplI (M1L65_00190): large subunit ribosomal protein L9 [K02939]
  rpsA (M1L65_01285): small subunit ribosomal protein S1 [K02945]
  rpsL (M1L65_03520): small subunit ribosomal protein S12 [K02950]
  rpsM (M1L65_07300): small subunit ribosomal protein S13 [K02952]
  rpsP (M1L65_04190): small subunit ribosomal protein S16 [K02959]
  rpsQ (M1L65_06675): small subunit ribosomal protein S17 [K02961]
  rpsR (M1L65_00185): small subunit ribosomal protein S18 [K02963]
  rpsS (M1L65_06700): small subunit ribosomal protein S19 [K02965]
  rpsB (M1L65_01935): small subunit ribosomal protein S2 [K02967]
  rpsC (M1L65_06690): small subunit ribosomal protein S3 [K02982]
  rpsD (M1L65_07290): small subunit ribosomal protein S4 [K02986]
  rpsE (M1L65_06635): small subunit ribosomal protein S5 [K02988]
  rpsF (M1L65_00175): small subunit ribosomal protein S6 [K02990]
  rpsG (M1L65_03525): small subunit ribosomal protein S7 [K02992]
  rpsH (M1L65_06650): small subunit ribosomal protein S8 [K02994]
  rpsI (M1L65_07580): small subunit ribosomal protein S9 [K02996]
